A KEGG organism pathway
Organism: Tenericutes bacterium MZ-XQ (Prokaryotes > Bacteria > Mycoplasmatota > unclassified Tenericutes)
Genes are placed on KEGG's reference pathway by orthology. The organism may not use every step.

Genes
* BK011_01520: 8-amino-7-oxononanoate synthase [K00654; EC 2.3.1.50]
* BK011_01525: hypothetical protein [K04708; EC 1.1.1.102]
* BK011_06430: hypothetical protein [K01201; EC 3.2.1.45]
* BK011_03730: hypothetical protein [K01372; EC 3.4.22.40]
* BK011_00695: histidine ammonia-lyase [K01745; EC 4.3.1.3]

Name of this pathway: Cornified envelope formation - Tenericutes bacterium MZ-XQ
KEGG pathway tbz04382
Class: Organismal Systems > Development and regeneration
